Organism: Acanthaster planci. Proteins placed by automatic annotation (unreviewed entries).

Sub-pathway: succinyl-CoA from propanoyl-CoA
Step 1 of 3: propionyl-CoA carboxylase (EC 6.4.1.3). Genes: LOC110981029 (A0A8B7YKS7)
  propanoyl-CoA + hydrogencarbonate + ATP = (S)-methylmalonyl-CoA + ADP + phosphate + H(+) [RHEA:23720]
  butanoyl-CoA + hydrogencarbonate + ATP = (2S)-ethylmalonyl-CoA + ADP + phosphate + H(+) [RHEA:59520]

Pathway: propanoyl-CoA degradation (metabolic intermediate metabolism) in Acanthaster planci.
